Cell cycle organisation > cytokinesis > preprophase microtubule organization > TON1-TRM-PP2A (TTP) preprophase band formation complex > component TRM
Pisum sativum, MapMan bin assignment (PLAZA 5.0)

Identifier: 13.4.1.2.2
Parent bin: Cell cycle organisation > cytokinesis > preprophase microtubule organization > TON1-TRM-PP2A (TTP) preprophase band formation complex

Genes assigned to this bin (3):
- Psat1g066800
- Psat3g202840
- Psat5g202520
